One subsystem of EMBL GEMs Herbaspirillum rhizosphaerae UMS 37, a genome-scale metabolic model of Herbaspirillum rhizosphaerae UMS 37: 22 reactions and 17 genes.
The model file names no subsystems; reactions are grouped by the subsystem or pathway that their identifiers have in BiGG, VMH, KEGG or MetaCyc, so a group may be only a fragment of its pathway.

- ATP + CoA + Trans 4 Hydroxycinnamate → AMP + Diphosphate + P coumaroyl CoA C30H38N7O18P3S1 in the cytosol. 4-Coumarate:Coa Ligase (AMP-Forming) (EC 6.2.1.12), encoded by WP_050479772.1.
- H2O + P coumaroyl CoA C30H38N7O18P3S1 → Acetyl-CoA + 4-Hydroxybenzaldehyde in the cytosol. Enoyl CoA hydratasealdolase, no gene assigned.
- 4-Hydroxybenzoate + H+ + NADPH + O2 → H2O + NADP+ + 3,4-Dihydroxybenzoate in the cytosol. 4 hydroxybenzoate NADPHoxygen oxidoreductase  3 hydroxylating (EC 1.14.13.33), encoded by WP_050476132.1.
- O2 + 3,4-Dihydroxybenzoate → 2 H+ + Cis,cis-Butadiene-1,2,4-tricarboxylate in the cytosol. Protocatechuate 3 4 dioxygenase (EC 1.13.11.3), encoded by WP_050480109.1 and WP_050480110.1.
- H+ + Cis,cis-Butadiene-1,2,4-tricarboxylate → 4-Carboxymuconolactone in the cytosol. MUCCY kt (EC 5.5.1.2), encoded by WP_050480108.1.
- H+ + 4-Carboxymuconolactone → CO2 + 5-Oxo-4,5-dihydrofuran-2-acetate in the cytosol. 4CMLCL kt (EC 4.1.1.44), encoded by WP_050480107.1.
- Mucolactone ⇌ 5-Oxo-4,5-dihydrofuran-2-acetate in the cytosol. Mucolactone isomerase (EC 5.3.3.4), encoded by WP_050476138.1.
- H2O + 5-Oxo-4,5-dihydrofuran-2-acetate → H+ + 3-Oxoadipate in the cytosol. 3-oxoadipate enol-lactone hydrolase (EC 3.1.1.24), encoded by WP_050476136.1 or WP_050480107.1.
- Succinyl-CoA + 3-Oxoadipate → 3-Oxoadipyl-CoA + Succinate in the cytosol. 3-oxoadipate CoA-transferase (EC 2.8.3.6), encoded by WP_050479767.1 and WP_050479768.1.
- H+ + NADH + O2 + Benzoate → NAD+ + Cis-1,2-Dihydroxycyclohexa-3,5-diene-1-carboxylate in the cytosol. Benzoate 1,2-dioxygenase (EC 1.14.12.10), no gene assigned.
- NAD+ + Cis-1,2-Dihydroxycyclohexa-3,5-diene-1-carboxylate → CO2 + NADH + Catechol in the cytosol. 1,2-dihydrodihydroxybenzoate dehydrogenase (EC 1.3.1.25), encoded by WP_050479866.1.
- O2 + Catechol → 2 H+ + Cis,cis-Muconate in the cytosol. Catechol 1,2-dioxygenase; (EC 1.13.11.1), encoded by WP_050476137.1.
- H+ + Cis,cis-Muconate ⇌ Mucolactone in the cytosol. Muconate cycloisomerase (EC 5.5.1.1), encoded by WP_083444551.1.
- ATP + CoA + 3,4-Dihydroxy-trans-cinnamate → AMP + Diphosphate + Caffeoyl-CoA in the cytosol. Feruloyl coenzyme A synthetase  AMP forming (EC 6.2.1.12), encoded by WP_050479772.1.
- H2O + Caffeoyl-CoA → Acetyl-CoA + 3,4-dihydroxybenzaldehyde in the cytosol. Enoyl CoA hydratasealdolase, no gene assigned.
- H2O + NAD+ + 3,4-dihydroxybenzaldehyde → 2 H+ + NADH + 3,4-Dihydroxybenzoate in the cytosol. VNDH 3, encoded by WP_050478281.1.
- NAD+ + Coniferol → H+ + NADH + Coniferyl aldehyde in the cytosol. Coniferyl alcohol dehydrogenase, no gene assigned.
- H2O + NAD+ + Coniferyl aldehyde → 2 H+ + NADH + Ferulate in the cytosol. Coniferyl aldehyde dehydrogenase (EC 1.2.1.68), encoded by WP_050477194.1.
- ATP + CoA + Ferulate → AMP + Diphosphate + Feruloyl-CoA in the cytosol. Feruloyl coenzyme A synthetase  AMP forming (EC 6.2.1.34), encoded by WP_050479772.1.
- H2O + Feruloyl-CoA → Acetyl-CoA + Vanillin in the cytosol. Enoyl coa hydratasealdolase (EC 4.1.2.41), no gene assigned.
- H2O + NAD+ + Vanillin → 2 H+ + NADH + Vanillate in the cytosol. VanillinNAD oxidoreductase (EC 1.2.1.67), encoded by WP_050478281.1.
- H+ + NADH + O2 + Vanillate → Formaldehyde + H2O + NAD+ + 3,4-Dihydroxybenzoate in the cytosol. Vanillateoxygen oxidoreductase  demethylating (EC 1.14.13.82), encoded by WP_050480104.1 and WP_050480105.1.

Subsystem: Aromatic Compounds Degradation, B Ketoadipate pathway